AGORA2 Bifidobacterium longum ERR2230052: Fructose and mannose metabolism
Organism: Bifidobacterium longum ERR2230052
7 reactions and 4 genes.

1. D-Fructose 1-Phosphate D-Glyceraldehyde-3-Phosphate-Lyase (FBA2), EC 4.1.2.13
   D-Fructose 1-phosphate <=> Dihydroxyacetone phosphate + D-Glyceraldehyde  (cytosol)
   Genes: ERR2230052.contigs.RAST.CDS.1596
   Rhea 30854; KEGG R02568; MetaNetX MNXR99460

2. Alpha-galactosidase (EC 3.2.1.22) (MANA4)
   H2O + mannotriose (beta-1,4) <=> D-Galactose + Melibiose  (cytosol)
   Genes: ERR2230052.contigs.RAST.CDS.136
   MetaNetX MNXR79744

3. D-Turanose transport via ABC system (TURANabc)
   ATP [cytosol] + H2O [cytosol] + D-Turanose [extracellular space] => ADP [cytosol] + H+ [cytosol] + phosphate [cytosol] + D-Turanose [cytosol]

4. D-Turanose degradation (TURAN_DEG)
   H2O + D-Turanose => D-Fructose + D-glucose  (cytosol)

5. Hexokinase (D-Fructose:ATP) (HEX7), EC 2.7.1.1, 2.7.1.4
   ATP + D-Fructose => ADP + D-Fructose 6-phosphate + H+  (cytosol)
   KEGG R00867; MetaNetX MNXR100614

6. D-Fructose-6-phosphate D-erythrose-4-phosphate-lyase (F6PE4PL), EC 4.1.2.22
   D-Fructose 6-phosphate + phosphate => Acetyl phosphate + D-Erythrose 4-phosphate + H2O  (cytosol)
   Genes: ERR2230052.contigs.RAST.CDS.816
   MetaNetX MNXR84793

7. xylose isomerase (XYLI2), EC 5.3.1.5
   D-glucose <=> D-Fructose  (cytosol)
   Genes: ERR2230052.contigs.RAST.CDS.1039
   MetaNetX MNXR93649

Genes: ERR2230052.contigs.RAST.CDS.816, ERR2230052.contigs.RAST.CDS.1596, ERR2230052.contigs.RAST.CDS.136, ERR2230052.contigs.RAST.CDS.1039